# Vesicle trafficking > multi-pathway trafficking regulation > clathrin coated vesicle (CCV) machinery

Organism: Oryza sativa Japonica Group
Source: MapMan bin assignment (MapMan store resource 541)

Vesicle trafficking > multi-pathway trafficking regulation > clathrin coated vesicle (CCV) machinery > clathrin triskelion structure (5):
LOC4342159, LOC4337419, LOC4351255, LOC9267670, LOC4349546

Vesicle trafficking > multi-pathway trafficking regulation > clathrin coated vesicle (CCV) machinery > AP-1 trans-Golgi network cargo adaptor complex (7):
- LOC4324247 (AP-1 complex subunit mu-2)
- LOC4331060 (AP-1 complex subunit gamma-2)
- LOC4332864 (beta-adaptin-like protein C)
- LOC4334331 (AP-1 complex subunit sigma-1)
- LOC4334539 (AP-1 complex subunit sigma-1)
- LOC4339486 (AP-1 complex subunit mu-2)
- LOC4340249 (AP-1 complex subunit gamma-2)

Vesicle trafficking > multi-pathway trafficking regulation > clathrin coated vesicle (CCV) machinery > AP-2 cargo adaptor complex (4):
- LOC4330379 (AP-2 complex subunit mu)
- LOC4331370 (AP-2 complex subunit alpha-2)
- LOC4332864 (beta-adaptin-like protein C)
- LOC4351755 (AP-2 complex subunit sigma)

Vesicle trafficking > multi-pathway trafficking regulation > clathrin coated vesicle (CCV) machinery > AP-3 cargo adaptor complex (4):
- LOC4326400 (AP3-complex subunit beta-A)
- LOC4332139 (AP-3 complex subunit sigma)
- LOC4338648 (AP-3 complex subunit mu)
- LOC4324036 (AP-3 complex subunit delta)

Vesicle trafficking > multi-pathway trafficking regulation > clathrin coated vesicle (CCV) machinery > AP-4 vacuole cargo adaptor complex (5):
LOC4324331, LOC4348463, LOC4326687, LOC4343931, LOC4345488

Vesicle trafficking > multi-pathway trafficking regulation > clathrin coated vesicle (CCV) machinery > AP-5 cargo adaptor complex (3):
- LOC4331238 (uncharacterized LOC4331238)
- LOC4337073 (uncharacterized LOC4337073)
- LOC_Os12g34370

Vesicle trafficking > multi-pathway trafficking regulation > clathrin coated vesicle (CCV) machinery > TPLATE cargo co-adaptor complex (9):
LOC4349921, LOC4331503, LOC4330985, LOC4342134, LOC4324171, LOC4347020, LOC4332409, LOC4345049, LOC_Os03g15900

Vesicle trafficking > multi-pathway trafficking regulation > clathrin coated vesicle (CCV) machinery > CCV accessory factor activities (19):
LOC4326280, LOC9270026, LOC4352459, LOC4339517, LOC4326602, LOC4323889, LOC_Os01g13160, LOC4328473, LOC4345791, LOC4336871, LOC9270756, LOC4331953, LOC4339717, LOC4327195, LOC4340282, LOC107276103, LOC9268417, LOC9272429, LOC4331047

Vesicle trafficking > multi-pathway trafficking regulation > clathrin coated vesicle (CCV) machinery > CCV plasma membrane detachment (3):
LOC4345610, LOC4340644, LOC4330669

Identifier: 22.5.1
Parent bin: Vesicle trafficking > multi-pathway trafficking regulation
Child terms with annotated genes: Vesicle trafficking > multi-pathway trafficking regulation > clathrin coated vesicle (CCV) machinery > clathrin triskelion structure (5); Vesicle trafficking > multi-pathway trafficking regulation > clathrin coated vesicle (CCV) machinery > AP-1 trans-Golgi network cargo adaptor complex (7); Vesicle trafficking > multi-pathway trafficking regulation > clathrin coated vesicle (CCV) machinery > AP-2 cargo adaptor complex (4); Vesicle trafficking > multi-pathway trafficking regulation > clathrin coated vesicle (CCV) machinery > AP-3 cargo adaptor complex (4); Vesicle trafficking > multi-pathway trafficking regulation > clathrin coated vesicle (CCV) machinery > AP-4 vacuole cargo adaptor complex (5); Vesicle trafficking > multi-pathway trafficking regulation > clathrin coated vesicle (CCV) machinery > AP-5 cargo adaptor complex (3); Vesicle trafficking > multi-pathway trafficking regulation > clathrin coated vesicle (CCV) machinery > TPLATE cargo co-adaptor complex (9); Vesicle trafficking > multi-pathway trafficking regulation > clathrin coated vesicle (CCV) machinery > CCV accessory factor activities (19); Vesicle trafficking > multi-pathway trafficking regulation > clathrin coated vesicle (CCV) machinery > CCV plasma membrane detachment (3)
